Isopentenyl diphosphate biosynthesis via DXP pathway in Chrysochromulina tobinii

Class: Isoprenoid biosynthesis. Proteins placed by automatic annotation (unreviewed entries).

Sub-pathway: isopentenyl diphosphate from 1-deoxy-D-xylulose 5-phosphate
Step 1 of 6: 1-deoxy-D-xylulose-5-phosphate reductoisomerase (EC 1.1.1.267). Genes: Ctob_002677 (A0A0M0JF61)
  2-C-methyl-D-erythritol 4-phosphate + NADP(+) = 1-deoxy-D-xylulose 5-phosphate + NADPH + H(+) [RHEA:13717]
